Pathway: Sulfur relay system - Trichoplusia ni (cabbage looper)
KEGG pathway tnl04122
Organism: Trichoplusia ni (cabbage looper) (Eukaryotes > Animals > Insects > Lepidoptera)
The steps and any description are KEGG's general ones. This genome's genes are matched to them by orthology.
Class: Genetic Information Processing > Folding, sorting and degradation

Interactions and regulation (reference wiring, genes placed by orthology)
Key: -> activation, -| inhibition, => induced expression, =| repressed expression, --- binding, -+- dissociation, ..> indirect effect, -/- lost interaction, ... state change.
Ctu1 -> Ctu2
Nfs1 -> Uba4
Urm1 -> Uba4
Mocs2B --- Uba4

Genes
Nfs1 (113493504): cysteine desulfurase, mitochondrial [K04487; EC 2.8.1.7]
Urm1 (113491649): ubiquitin-related modifier 1 [K12161]
Uba4 (113508935): adenylyltransferase and sulfurtransferase MOCS3 isoform X1 [K11996; EC 2.7.7.80, 2.8.1.11]
Ctu1 (113504523): cytoplasmic tRNA 2-thiolation protein 1 [K14168; EC 2.7.7.-]
Ctu2 (113496315): cytoplasmic tRNA 2-thiolation protein 2 [K14169]
Mocs2B (113504922): molybdopterin synthase catalytic subunit [K03635; EC 2.8.1.12]
